A KEGG organism pathway
Organism: Mycobacterium shigaense (Prokaryotes > Bacteria > Actinomycetota > Mycobacterium)
The steps and any description are KEGG's general ones. This genome's genes are matched to them by orthology.

Genes:
* MSG_03449: ribonuclease [K08300; EC 3.1.26.12]
* eno (MSG_03988): enolase [K01689; EC 4.2.1.11]
* pnp (MSG_01745): polyribonucleotide nucleotidyltransferase [K00962; EC 2.7.7.8]
* deaD (MSG_03752): ATP-dependent RNA helicase DeaD [K05592; EC 5.6.2.7]
* rho (MSG_03678): transcription termination factor Rho [K03628]
* rnj (MSG_01780): ribonuclease J [K12574; EC 3.1.-.-]
* dnaK (MSG_00558): chaperone protein DnaK [K04043]
* MSG_01469: molecular chaperone [K04043]
* groL (MSG_00658): 60 kDa chaperonin [K04077; EC 5.6.1.7]
* groL1 (MSG_01024): 60 kDa chaperonin 1 [K04077; EC 5.6.1.7]
* ppk (MSG_01589): polyphosphate kinase [K00937; EC 2.7.4.1]
* ppk2 (MSG_01207): polyphosphate kinase [K22468; EC 2.7.4.34]
* pcnA (MSG_04968): CCA tRNA nucleotidyltransferase [K00970; EC 2.7.7.19]

The pathway described above: RNA degradation - Mycobacterium shigaense
KEGG pathway mshg03018
Class: Genetic Information Processing > Folding, sorting and degradation

The correct processing, quality control and turnover of cellular RNA molecules are critical to many aspects in the expression of genetic information. In eukaryotes, two major pathways of mRNA decay exist and both pathways are initiated by poly(A) shortening of the mRNA. In the 5' to 3' pathway, this is followed by decapping which then permits the 5' to 3' exonucleolytic degradation of transcripts. In the 3' to 5' pathway, the exosome, a large multisubunit complex, plays a key role. The exosome exists in archaeal cells, too. In bacteria, endoribonuclease E, a key enzyme involved in RNA decay and processing, organizes a protein complex called degradosome. RNase E or R interacts with the phosphate-dependent exoribonuclease polynucleotide phosphorylase, DEAD-box helicases, and additional factors in the RNA-degrading complex.
